A KEGG organism pathway
Organism: Flammeovirga kamogawensis (Prokaryotes > Bacteria > Bacteroidota > Flammeovirga)
Derived from the reference map by orthology, which does not show that the pathway is active here.

[Interactions and regulation (reference wiring, genes placed by orthology)]
  bla inhibits beta-Lactam antibiotics.
  beta-Lactam antibiotics inhibits KM029_10290 [mrcA]/KM029_17870 [mrcA], mrdA, KM029_18830 [ftsI] and the complex of KM029_10355 [acrA]/KM029_23500 [acrA] + KM029_03505 [tolC] group (KM029_03505 [tolC], KM029_05240 [tolC], KM029_13155 [tolC], KM029_21965 [tolC], KM029_22250 [tolC], KM029_10365 [oprM], KM029_10830 [oprM]).
  beta-Lactam antibiotics indirectly activates KM029_10795 [ampG].
  beta-Lactam antibiotics activates KM029_18720 [blaR1].

[Genes]
  KM029_18720: M56 family metallopeptidase [K02172]
  KM029_10355: efflux RND transporter periplasmic adaptor subunit [K03585]
  KM029_23500: efflux RND transporter periplasmic adaptor subunit [K03585]
  KM029_18830: transpeptidase family protein [K03587; EC 3.4.16.4]
  KM029_10290: transglycosylase domain-containing protein [K05366; EC 2.4.99.28, 3.4.16.4]
  KM029_17870: transglycosylase domain-containing protein [K05366; EC 2.4.99.28, 3.4.16.4]
  mrdA (KM029_13415): penicillin-binding protein 2 [K05515; EC 3.4.16.4]
  KM029_10795: MFS transporter [K08218]
  KM029_03505: TolC family protein [K12340]
  KM029_05240: TolC family protein [K12340]
  KM029_13155: TolC family protein [K12340]
  KM029_21965: TolC family protein [K12340]
  KM029_22250: TolC family protein [K12340]
  bla (KM029_19095): subclass B1 metallo-beta-lactamase [K17837; EC 3.5.2.6]
  KM029_10365: TolC family protein [K18139]
  KM029_10830: TolC family protein [K18139]

Name of this pathway: beta-Lactam resistance - Flammeovirga kamogawensis
KEGG pathway fka01501
Class: Human Diseases > Drug resistance: antimicrobial
